# Pantothenate and CoA biosynthesis - Listeria innocua (serotype 6a)
KEGG pathway lin00770
Organism: Listeria innocua (serotype 6a) (Prokaryotes > Bacteria > Bacilli > Listeria)
Projected from a reference pathway through KEGG orthologs, so not all of it need apply to this organism.
Class: Metabolism > Metabolism of cofactors and vitamins

[Pantothenate biosynthesis, valine/L-aspartate => pantothenate (module M00119, complete in this genome)]
(1) L-Valine <=> 3-Methyl-2-oxobutanoic acid. L-Valine + 2-Oxoglutarate <=> 3-Methyl-2-oxobutanoic acid + L-Glutamate (R01214, EC 2.6.1.42). Catalysed by branched-chain amino acid aminotransferase: lin0977.
(2) 3-Methyl-2-oxobutanoic acid => 2-Dehydropantoate. 5,10-Methylenetetrahydrofolate + 3-Methyl-2-oxobutanoic acid + H2O <=> Tetrahydrofolate + 2-Dehydropantoate (R01226, EC 2.1.2.11). Catalysed by 3-methyl-2-oxobutanoate hydroxymethyltransferase: panB.
(3) 2-Dehydropantoate <=> (R)-Pantoate. (R)-Pantoate + NADP+ <=> 2-Dehydropantoate + NADPH + H+ (R02472, EC 1.1.1.169). Catalysed by 2-dehydropantoate 2-reductase: lin2152.
(4) New starting compound: L-Aspartate => beta-Alanine. L-Aspartate <=> beta-Alanine + CO2 (R00489, EC 4.1.1.11). Catalysed by aspartate 1-decarboxylase: panD.
(5) (R)-Pantoate + beta-Alanine => Pantothenate. ATP + (R)-Pantoate + beta-Alanine <=> AMP + Diphosphate + Pantothenate (R02473, EC 6.3.2.1). Catalysed by pantoate--beta-alanine ligase: panC.

[Coenzyme A biosynthesis, pantothenate => CoA (module M00120, complete in this genome)]
(1) Pantothenate => D-4'-Phosphopantothenate. ATP + Pantothenate <=> ADP + D-4'-Phosphopantothenate (R03018, EC 2.7.1.33). Catalysed by type I pantothenate kinase: lin0923; type III pantothenate kinase: lin0253.
(2) D-4'-Phosphopantothenate => (R)-4'-Phosphopantothenoyl-L-cysteine. CTP + D-4'-Phosphopantothenate + L-Cysteine <=> CMP + Diphosphate + (R)-4'-Phosphopantothenoyl-L-cysteine (R04231, EC 6.3.2.5). Catalysed by phosphopantothenoylcysteine decarboxylase / phosphopantothenate---cysteine ligase: lin1939.
(3) (R)-4'-Phosphopantothenoyl-L-cysteine => Pantetheine 4'-phosphate. (R)-4'-Phosphopantothenoyl-L-cysteine <=> Pantetheine 4'-phosphate + CO2 (R03269, EC 4.1.1.36). Catalysed by phosphopantothenoylcysteine decarboxylase / phosphopantothenate---cysteine ligase: lin1939.
(4) Pantetheine 4'-phosphate <=> Dephospho-CoA. ATP + Pantetheine 4'-phosphate <=> Diphosphate + Dephospho-CoA (R03035, EC 2.7.7.3). Catalysed by pantetheine-phosphate adenylyltransferase: lin2158.
(5) Dephospho-CoA => CoA. ATP + Dephospho-CoA <=> ADP + CoA (R00130, EC 2.7.1.24). Catalysed by dephospho-CoA kinase: lin1598.

[Further reactions]
CoA + Apo-[acyl-carrier protein] => Acyl-carrier protein + Adenosine 3',5'-bisphosphate. CoA + Apo-[acyl-carrier protein] <=> Adenosine 3',5'-bisphosphate + Acyl-carrier protein (R01625, EC 2.7.8.7). Catalysed by holo-[acyl-carrier protein] synthase: lin0884.
Pyruvate => (S)-2-Acetolactate. (S)-2-Acetolactate + CO2 <=> 2 Pyruvate (R00226, EC 2.2.1.6). Catalysed by acetolactate synthase I/II/III large subunit: ilvB, alsS; acetolactate synthase I/III small subunit: ilvN.
(S)-2-Acetolactate => (R)-2,3-Dihydroxy-3-methylbutanoate. (R)-2,3-Dihydroxy-3-methylbutanoate + NADP+ <=> (S)-2-Acetolactate + NADPH + H+ (R04439, EC 1.1.1.86). Catalysed by ketol-acid reductoisomerase: ilvC.
(R)-2,3-Dihydroxy-3-methylbutanoate => 3-Methyl-2-oxobutanoic acid. (R)-2,3-Dihydroxy-3-methylbutanoate <=> 3-Methyl-2-oxobutanoic acid + H2O (R04441, EC 4.2.1.9). Catalysed by dihydroxy-acid dehydratase: ilvD.
Pantetheine => Pantetheine 4'-phosphate. ATP + Pantetheine <=> ADP + Pantetheine 4'-phosphate (R02971, EC 2.7.1.33). Catalysed by type I pantothenate kinase: lin0923; type III pantothenate kinase: lin0253.
N-((R)-Pantothenoyl)-L-cysteine => (R)-4'-Phosphopantothenoyl-L-cysteine. ATP + N-((R)-Pantothenoyl)-L-cysteine <=> ADP + (R)-4'-Phosphopantothenoyl-L-cysteine (R04391, EC 2.7.1.33). Catalysed by type I pantothenate kinase: lin0923; type III pantothenate kinase: lin0253.

[Modules complete in this genome]
Valine/isoleucine biosynthesis, pyruvate => valine / 2-oxobutanoate => isoleucine (M00019)
Pantothenate biosynthesis, valine/L-aspartate => pantothenate (M00119)
Coenzyme A biosynthesis, pantothenate => CoA (M00120)
